Organism: Noviherbaspirillum denitrificans. Proteins placed by automatic annotation (unreviewed entries).

Sub-pathway: GMP from XMP (L-Gln route)
Step 1 of 1: GMP synthase (glutamine-hydrolyzing) (EC 6.3.5.2). Genes: guaA (AYR66_24395, A0A254TIX8)
  XMP + L-glutamine + ATP + H2O = GMP + L-glutamate + AMP + diphosphate + 2 H(+) [RHEA:11680]

Pathway: GMP biosynthesis (purine metabolism) in Noviherbaspirillum denitrificans.
